One subsystem of EMBL GEMs Yersinia pestis CO92, a genome-scale metabolic model of Yersinia pestis CO92: 58 reactions and 58 genes.
The model file names no subsystems; reactions are grouped by the subsystem or pathway that their identifiers have in BiGG, VMH, KEGG or MetaCyc, so a group may be only a fragment of its pathway.

reaction | equation | compartment | EC | gene rule | PMID
Arsenate reductase | Arsenate + 2 Reduced glutathione -> Arsenite + Oxidized glutathione + H2O | cytosol | 1.20.4.1 | YP_002347990.1 | -
Calcium (Ca+2) transport out via proton antiport (periplasm) | Calcium [cytosol] + H+ [periplasm] -> H+ [cytosol] + Calcium [periplasm] | several | - | YP_002346947.1 | -
Calcium / sodium antiporter (1:1) | Calcium [cytosol] + Sodium [periplasm] <-> Sodium [cytosol] + Calcium [periplasm] | several | - | YP_002348463.1 | -
Chloride transport out via proton antiport (2:1) (periplasm) | H+ [cytosol] + 2 Chloride [periplasm] -> 2 Chloride [cytosol] + H+ [periplasm] | several | - | YP_002347236.1 or YP_002348280.1 | -
Cuprous Oxidase (Cu+1) | 4 Cu+ + 4 H+ + O2 -> 4 Cu2+ + 2 H2O | periplasm | 1.16.3 | YP_002348301.1 | -
Copper transport in via permease (no H+) | Cu2+ [periplasm] -> Cu2+ [cytosol] | several | - | - | -
Copper (Cu+2) ABC transporter (periplasm) | ATP [cytosol] + Cu2+ [cytosol] + H2O [cytosol] -> ADP [cytosol] + H+ [cytosol] + Phosphate [cytosol] + Cu2+ [periplasm] | several | 3.6.3.4 | YP_002348698.1 | -
Cyanide sulfurtransferase (periplasmic) | Hydrogen cyanide + Thiosulfate -> H+ + Sulfite + Thiocyanate | periplasm | 2.8.1.1 | - | -
FMNH2-dependent monooxygenase | Reduced FMN + Isethionic acid + O2 -> FMN + Glycolaldehyde + H+ + H2O + Sulfite | cytosol | 1.14.14.5 | YP_002348510.1 | -
FMNH2-dependent monooxygenase (methanesulfonate) | Reduced FMN + Methanesulfonate + O2 -> Formaldehyde + FMN + H+ + H2O + Sulfite | cytosol | 1.14.14.5 | YP_002348510.1 | -
FMNH2-dependent monooxygenase (ethanesulfonate) | Ethanesulfonate + Reduced FMN + O2 -> Acetaldehyde + FMN + H+ + H2O + Sulfite | cytosol | - | YP_002348510.1 | -
FMNH2-dependent monooxygenase (butanesulfonate) | Butanesulfonate + Reduced FMN + O2 -> Butanal + FMN + H+ + H2O + Sulfite | cytosol | 1.14.14.5 | YP_002348510.1 | -
FMNH2-dependent monooxygenase (sulfoacetate) | Reduced FMN + O2 + Sulfoacetate -> FMN + Glyoxylate + H+ + H2O + Sulfite | cytosol | - | YP_002348510.1 | -
Iron transport from ferric-dicitrate via ABC system (periplasm) | ATP [cytosol] + H2O [cytosol] + Fe(III)dicitrate [periplasm] -> ADP [cytosol] + 2 Citrate [cytosol] + Fe3+ [cytosol] + H+ [cytosol] + Phosphate [cytosol] | several | - | YP_002348282.1 and YP_002348283.1 and YP_002348284.1 | -
Fe-enterobactin transport via ABC system (periplasm) | ATP [cytosol] + H2O [cytosol] + Fe-enterobactin [periplasm] -> ADP [cytosol] + Fe-enterobactin [cytosol] + H+ [cytosol] + Phosphate [cytosol] | several | 3.6.3.34 | YP_002345765.1 and YP_002346549.1 and YP_002346550.1 and YP_002346551.1 | -
Fe-enterobactin reduction (Fe(III)-unloading) | 2 Fe-enterobactin + Reduced riboflavin -> 2 Enterochelin + 2 Fe2+ + 2 H+ + Riboflavin | cytosol | - | - | -
Iron (Fe+2) transport out via proton antiport (periplasm) | Fe2+ [cytosol] + H+ [periplasm] -> H+ [cytosol] + Fe2+ [periplasm] | several | - | YP_002345171.1 | -
Iron (II) transport via ABC system (periplasm) | ATP [cytosol] + H2O [cytosol] + Fe2+ [periplasm] -> ADP [cytosol] + Fe2+ [cytosol] + H+ [cytosol] + Phosphate [cytosol] | several | - | YP_002345218.1 | -
Iron (II) transport in via proton symport (periplasm) | Fe2+ [periplasm] + H+ [periplasm] -> Fe2+ [cytosol] + H+ [cytosol] | several | - | YP_002347906.1 | -
Ferroxidase | 4 Fe2+ + 4 H+ + O2 -> 4 Fe3+ + 2 H2O | periplasm | 1.16.3.1 | YP_002348301.1 | -
Enterochelin transport (secretion periplasm) | Enterochelin [periplasm] + H+ [periplasm] -> H+ [cytosol] + Enterochelin [extracellular space] | several | - | YP_002345731.1 | -
Mercury (Hg+2) ABC transporter (periplasm) | ATP [cytosol] + H2O [cytosol] + Hg2+ [cytosol] -> ADP [cytosol] + H+ [cytosol] + Phosphate [cytosol] + Hg2+ [periplasm] | several | - | YP_002348698.1 | -
Mercury (Hg+2) transport out via proton antiport (periplasm) | Hg2+ [cytosol] + H+ [periplasm] -> H+ [cytosol] + Hg2+ [periplasm] | several | - | YP_002345171.1 | -
Magnesium (+2) transport in via diffusion | Magnesium [periplasm] -> Magnesium [cytosol] | several | - | YP_002348715.1 | -
Magnesium (Mg+2) ABC transporter (ubtake, periplasm) | ATP [cytosol] + H2O [cytosol] + Magnesium [periplasm] -> ADP [cytosol] + H+ [cytosol] + Magnesium [cytosol] + Phosphate [cytosol] | several | 3.6.3.2 | YP_002345523.1 or YP_002346668.1 or YP_002346669.1 or YP_002347777.1 | -
Manganese (Mn+2) transport out via proton antiport (periplasm) | Mn2+ [cytosol] + H+ [periplasm] -> H+ [cytosol] + Mn2+ [periplasm] | several | - | YP_002345171.1 or YP_002346172.1 | -
Molybdate transport via ABC system (periplasm) | ATP [cytosol] + H2O [cytosol] + Molybdate [periplasm] -> ADP [cytosol] + H+ [cytosol] + Molybdate [cytosol] + Phosphate [cytosol] | several | 3.6.3.29 | (YP_002346184.1 and YP_002346185.1 and YP_002346186.1) or (YP_002347934.1 and YP_002347935.1 and YP_002347936.1) or (YP_002347934.1 and YP_002347935.1 and YP_002347936.1 and YP_002347937.1) | -
Nitrious oxide transport (diffusion) | Nitrous oxide [periplasm] <-> Nitrous oxide [cytosol] | several | - | none (spontaneous) | -
Sodium proton antiporter (H:NA is 1.5) (periplasm) | 2 Sodium [cytosol] + 3 H+ [periplasm] -> 3 H+ [cytosol] + 2 Sodium [periplasm] | several | - | YP_002347120.1 | -
Sodium proton antiporter (H:NA is 2) (periplasm) | Sodium [cytosol] + 2 H+ [periplasm] -> 2 H+ [cytosol] + Sodium [periplasm] | several | - | YP_002345542.1 | -
Sodium transport out via proton antiport (cytoplasm to periplasm) | Sodium [cytosol] + H+ [periplasm] -> H+ [cytosol] + Sodium [periplasm] | several | - | YP_002346947.1 or YP_002348909.1 | -
Ammonia reversible transport (periplasm) | Ammonium [periplasm] <-> Ammonium [cytosol] | several | - | YP_002348047.1 (can also be spontaneous) | -
Nitrite transport in via proton symport, reversible (periplasm) | H+ [periplasm] + Nitrite [periplasm] <-> H+ [cytosol] + Nitrite [cytosol] | several | - | YP_002345245.1 | -
NO transport (diffusion) | Nitric oxide [periplasm] <-> Nitric oxide [cytosol] | several | - | none (spontaneous) | -
O2 transport via diffusion (periplasm) | O2 [periplasm] <-> O2 [cytosol] | several | - | none (spontaneous) | -
Phosphate reversible transport via symport (periplasm) | H+ [periplasm] + Phosphate [periplasm] <-> H+ [cytosol] + Phosphate [cytosol] | several | - | YP_002348838.1 | -
Phosphate transport via ABC system (uptake, periplasm) | ATP [cytosol] + H2O [cytosol] + Phosphate [periplasm] -> ADP [cytosol] + H+ [cytosol] + 2 Phosphate [cytosol] | several | 3.6.3.27 | (YP_002347771.1 and YP_002347772.1 and YP_002347773.1 and YP_002348107.1) or (YP_002348965.1 and YP_002348966.1 and YP_002348967.1 and YP_002348968.1) | -
Salmochelin S4 Fe III transport via ABC system periplasm | ATP [cytosol] + H2O [cytosol] + Salmochelin-S4-Fe-III [periplasm] -> ADP [cytosol] + H+ [cytosol] + Phosphate [cytosol] + Salmochelin-S4-Fe-III [cytosol] | several | - | YP_002345765.1 and YP_002346549.1 and YP_002346550.1 and YP_002346551.1 | -
Salmochelin S4 Fe III reduction Fe III unloading | Reduced riboflavin + 2 Salmochelin-S4-Fe-III -> 2 Fe2+ + 2 H+ + Riboflavin + 2 Salmochelin-S4 | cytosol | - | - | -
Salmochelin S4 transport secretion periplasm | H+ [periplasm] + Salmochelin-S4 [periplasm] -> H+ [cytosol] + Salmochelin-S4 [extracellular space] | several | - | - | -
Sulfate transport via ABC system (periplasm) | ATP [cytosol] + H2O [cytosol] + Sulfate [periplasm] -> ADP [cytosol] + H+ [cytosol] + Phosphate [cytosol] + Sulfate [cytosol] | several | 3.6.3.25 | (YP_002346184.1 and YP_002346185.1 and YP_002346186.1) or (YP_002347934.1 and YP_002347935.1 and YP_002347936.1) or (YP_002347934.1 and YP_002347935.1 and YP_002347936.1 and YP_002347937.1) | -
Thiosulfate transport via ABC system (periplasm) | ATP [cytosol] + H2O [cytosol] + Thiosulfate [periplasm] -> ADP [cytosol] + H+ [cytosol] + Phosphate [cytosol] + Thiosulfate [cytosol] | several | 3.6.3.25 | (YP_002347934.1 and YP_002347935.1 and YP_002347936.1) or (YP_002347934.1 and YP_002347935.1 and YP_002347936.1 and YP_002347937.1) | -
Cadmium (Cd+2) ABC transporter (periplasm) | ATP [cytosol] + Cadmium [cytosol] + H2O [cytosol] -> ADP [cytosol] + H+ [cytosol] + Phosphate [cytosol] + Cadmium [periplasm] | several | 3.6.3.46 | YP_002348698.1 | -
Cadmium (+2) transport in via permease (no H+) | Cadmium [periplasm] -> Cadmium [cytosol] | several | - | - | -
Cadmium (Cd+2) transport out via proton antiport (periplasm) | Cadmium [cytosol] + H+ [periplasm] -> H+ [cytosol] + Cadmium [periplasm] | several | - | YP_002345171.1 or YP_002346172.1 | -
Cobalt (Co+2) ABC transporter (periplasm) | ATP [cytosol] + Co2+ [cytosol] + H2O [cytosol] -> ADP [cytosol] + H+ [cytosol] + Phosphate [cytosol] + Co2+ [periplasm] | several | - | YP_002348698.1 | -
Cobalt transport in via permease (no H+) | Co2+ [periplasm] -> Co2+ [cytosol] | several | - | YP_002348715.1 | -
Cobalt (Co+2) transport out via proton antiport (periplasm) | Co2+ [cytosol] + H+ [periplasm] -> H+ [cytosol] + Co2+ [periplasm] | several | - | YP_002345171.1 or YP_002346172.1 | -
Potassium ABC transporter (periplasm) | ATP [cytosol] + H2O [cytosol] + Potassium [periplasm] -> ADP [cytosol] + H+ [cytosol] + Potassium [cytosol] + Phosphate [cytosol] | several | 3.6.3.12 | YP_002347638.1 and YP_002347639.1 and YP_002347640.1 | -
Potassium transport out via proton antiport (periplasm) | Potassium [cytosol] + H+ [periplasm] -> H+ [cytosol] + Potassium [periplasm] | several | - | YP_002345273.1 or YP_002346947.1 or YP_002348011.1 or YP_002348909.1 | -
Potassium transport in via proton symport (periplasm) | H+ [periplasm] + Potassium [periplasm] -> H+ [cytosol] + Potassium [cytosol] | several | - | YP_002345102.1 or YP_002345320.1 or YP_002347623.1 or (YP_002345320.1 and YP_002348642.1) | -
Nickle (Ni+2) ABC transporter (periplasm) | ATP [cytosol] + H2O [cytosol] + Nickel [cytosol] -> ADP [cytosol] + H+ [cytosol] + Phosphate [cytosol] + Nickel [periplasm] | several | 3.6.3.24 | YP_002348698.1 | -
Nickel (+2) transport in via permease (no H+) | Nickel [periplasm] -> Nickel [cytosol] | several | - | YP_002348715.1 | -
Nickle (Ni+2) transport out via proton antiport (periplasm) | Nickel [cytosol] + H+ [periplasm] -> H+ [cytosol] + Nickel [periplasm] | several | - | YP_002345171.1 or YP_002346172.1 | -
Nickel transport via ABC system (uptake, periplasm) | ATP [cytosol] + H2O [cytosol] + Nickel [periplasm] -> ADP [cytosol] + H+ [cytosol] + Nickel [cytosol] + Phosphate [cytosol] | several | 3.6.3.24 | YP_002346669.1 | -
Zinc (Zn+2) ABC transporter, efflux (periplasm) | ATP [cytosol] + H2O [cytosol] + Zinc [cytosol] -> ADP [cytosol] + H+ [cytosol] + Phosphate [cytosol] + Zinc [periplasm] | several | 3.6.3.5 | YP_002348698.1 | -
Zinc (Zn+2) transport via ABC system (periplasm) | ATP [cytosol] + H2O [cytosol] + Zinc [periplasm] -> ADP [cytosol] + H+ [cytosol] + Phosphate [cytosol] + Zinc [cytosol] | several | 3.6.3.5 | YP_002347041.1 and YP_002347042.1 and YP_002347043.1 | -
Zinc (Zn+2) transport out via proton antiport (periplasm) | Zinc [cytosol] + H+ [periplasm] -> H+ [cytosol] + Zinc [periplasm] | several | - | YP_002345171.1 or YP_002346172.1 | -

Genes: YP_002347990.1, YP_002346947.1, YP_002348463.1, YP_002348698.1, YP_002345171.1, YP_002346172.1, YP_002347236.1, YP_002348280.1, YP_002348715.1, YP_002348301.1, YP_002348510.1, YP_002345218.1, YP_002347906.1, YP_002348282.1, YP_002348283.1, YP_002348284.1, YP_002345765.1, YP_002346549.1, YP_002346550.1, YP_002346551.1, YP_002345731.1, YP_002347638.1, YP_002347639.1, YP_002347640.1, YP_002345102.1, YP_002345320.1, YP_002347623.1, YP_002348642.1, YP_002345273.1, YP_002348011.1, YP_002348909.1, YP_002345523.1, YP_002346668.1, YP_002346669.1, YP_002347777.1, YP_002346184.1, YP_002346185.1, YP_002346186.1, YP_002347934.1, YP_002347935.1, YP_002347936.1, YP_002347937.1, YP_002347120.1, YP_002345542.1, YP_002348047.1, YP_002345245.1, YP_002348838.1, YP_002347771.1, YP_002347772.1, YP_002347773.1, YP_002348107.1, YP_002348965.1, YP_002348966.1, YP_002348967.1, YP_002348968.1, YP_002347041.1, YP_002347042.1, YP_002347043.1

Subsystem: Inorganic Ion Transport and Metabolism